Pathway: Thiamine metabolism - Aggregatimonas sangjinii
KEGG pathway asag00730
Organism: Aggregatimonas sangjinii (Prokaryotes > Bacteria > Bacteroidota > Aggregatimonas)
The steps and any description are KEGG's general ones. This genome's genes are matched to them by orthology.
Class: Metabolism > Metabolism of cofactors and vitamins

Reactions
Thiamin monophosphate => Thiamin diphosphate. ATP + Thiamin monophosphate <=> ADP + Thiamin diphosphate (R00617, EC 2.7.4.16). Catalysed by thiamine-monophosphate kinase: thiL (FGM00_17195).
Thiamin monophosphate => Thiamine. Thiamin monophosphate + H2O <=> Thiamine + Orthophosphate (R02135, EC 3.1.3.100). Catalysed by ribosome biogenesis GTPase / thiamine phosphate phosphatase: rsgA (FGM00_02380).
Thiamin diphosphate => Thiamin monophosphate. Thiamin diphosphate + H2O <=> Thiamin monophosphate + Orthophosphate (R00615, EC 3.6.1.-). Catalysed by ribosome biogenesis GTPase / thiamine phosphate phosphatase: rsgA.
Thiamin diphosphate => Thiamin triphosphate. Thiamin diphosphate + ADP <=> Thiamin triphosphate + AMP (R11319, EC 2.7.4.3). Catalysed by adenylate kinase: FGM00_13665.
D-Glyceraldehyde 3-phosphate + Pyruvate => 1-Deoxy-D-xylulose 5-phosphate. Pyruvate + D-Glyceraldehyde 3-phosphate <=> 1-Deoxy-D-xylulose 5-phosphate + CO2 (R05636, EC 2.2.1.7). Catalysed by 1-deoxy-D-xylulose-5-phosphate synthase: FGM00_16505.
[Enzyme]-cysteine + L-Cysteine => [Enzyme]-S-sulfanylcysteine. [Enzyme]-cysteine + L-Cysteine <=> [Enzyme]-S-sulfanylcysteine + L-Alanine (R07460, EC 2.8.1.7). Catalysed by cysteine desulfurase: FGM00_10435, FGM00_10620.
